D-galactonate degradation in Xenorhabdus khoisanae

Class: Carbohydrate acid metabolism. Proteins placed by automatic annotation (unreviewed entries).

Sub-pathway: D-glyceraldehyde 3-phosphate and pyruvate from D-galactonate
Step 1 of 3: galactonate dehydratase (EC 4.2.1.6). Genes: dgoD (AB204_07525, A0A0J5FTS2)
  D-galactonate = 2-dehydro-3-deoxy-D-galactonate + H2O [RHEA:18649]
